A KEGG organism pathway
Organism: Moschus berezovskii (Chinese forest musk deer) (Eukaryotes > Animals > Mammals > Artiodactyla)
Genes are placed on KEGG's reference pathway by orthology. The organism may not use every step.

## Interactions and regulation (reference wiring, genes placed by orthology)
  Key: -> activation, -| inhibition, => induced expression, =| repressed expression, --- binding, -+- dissociation, ..> indirect effect, -/- lost interaction, ... state change.
  Estradiol-17beta --- the complex of NCOA1/NCOA3 + FOS/JUN/SP1 + ESR1/ESR2
  ESR1/ESR2 => CCND1; MYC
  Estradiol-17beta --- ESR1/ESR2
  Progesterone --- PGR
  Estradiol-17beta --- the complex of NCOA1/NCOA3 + ESR1/ESR2
  Progesterone --- the complex of PGR + NCOA1/NCOA3
  FGF1 group (FGF1, FGF2, FGF16, FGF6, FGF3, FGF4, FGF20, FGF18, FGF10, FGF8, FGF9, FGF17, FGF22, FGF5, FGF7, FGF19, FGF21, FGF23) -> FGFR1
  FGFR1 -> SHC1 group (SHC1, SHC2, SHC3, SHC4); PIK3CB group (PIK3CB, PIK3CD, PIK3R3, PIK3R1, PIK3R2)
  SHC1 group -> GRB2
  GRB2 -> SOS1/SOS2
  SOS1/SOS2 -> HRAS/KRAS/NRAS
  HRAS/KRAS/NRAS -> ARAF/BRAF/RAF1
  ARAF/BRAF/RAF1 -> MAP2K1/MAP2K2 (phosphorylation)
  MAP2K1/MAP2K2 -> MAPK1/MAPK3 (phosphorylation)
  PIK3CB group -> Phosphatidylinositol-3,4,5-trisphosphate
  Phosphatidylinositol-3,4,5-trisphosphate -> AKT2/AKT1/AKT3
  AKT2/AKT1/AKT3 -> MTOR (indirect effect)
  MTOR -> RPS6KB1/RPS6KB2
  ERBB2 -> SHC1 group; PIK3CB group
  PTEN -| Phosphatidylinositol-3,4,5-trisphosphate (dephosphorylation)
  PGR => WNT1/WNT4; TNFSF11
  IGF1 -> IGF1R
  IGF1R -> SHC1 group; PIK3CB group
  EGF -> EGFR
  EGFR -> SHC1 group; PIK3CB group
  TP53 -/- CDKN1A; GADD45A/GADD45B; BAX; BAK1; DDB2; POLK
  the complex of CDK4/CDK6 + CCND1 phosphorylates RB1
  RB1 -+- E2F1 group (E2F1, E2F2, E2F3, 129559972 [transcription factor E2F3])
  JAG1/JAG2 -> NOTCH1 group (NOTCH1, NOTCH2, NOTCH3, NOTCH4)
  NOTCH1 group => ERBB2; HES1/HES5; HEYL/HEY1/HEY2; FLT4
  HES1/HES5 => CCND1; CDKN1A; MYC; NFKB2; ERBB2
  HEYL/HEY1/HEY2 => CCND1; CDKN1A; MYC; NFKB2; ERBB2
  KIT -> SHC1 group; PIK3CB group
  DLL3/DLL1/DLL4 -> NOTCH1 group
  WNT2B group (WNT2B, WNT2, WNT3, WNT3A, WNT4, WNT5B, WNT5A, WNT6, WNT7B, WNT7A, WNT8B, WNT8A, WNT9B, WNT9A, WNT10B, WNT10A, WNT11, WNT16, WNT1) -> the complex of LRP6/LRP5 + FZD7 group (FZD7, FZD1, FZD2, FZD3, FZD4, FZD5, FZD8, FZD6, FZD10, FZD9)
  FZD7 group -> DVL2/DVL3/DVL1
  DVL2/DVL3/DVL1 -| GSK3B
  GSK3B -| CTNNB1/129561134 [CTNNB1] (phosphorylation)
  GSK3B --- AXIN1/AXIN2
  AXIN1/AXIN2 --- APC2/APC
  CTNNB1/129561134 [CTNNB1] --- CSNK1A1 group (CSNK1A1, 129535164 [CSNK1A], 129535165 [CSNK1A], 129563966 [CSNK1A], 129564367 [CSNK1A])
  CTNNB1/129561134 [CTNNB1] -> TCF7 group (TCF7, TCF7L1, TCF7L2, LEF1)
  TCF7 group => MYC; CCND1
  FRAT1/FRAT2/129559989 [FRAT2] --- DVL2/DVL3/DVL1

## Genes
  WNT2B (129540551): protein Wnt-2b [K00182]
  WNT2 (129552418): protein Wnt-2 [K00182]
  WNT3 (129544517): proto-oncogene Wnt-3 isoform X1 [K00312]
  WNT3A (129559369): protein Wnt-3a [K00312]
  WNT4 (129537869): protein Wnt-4 [K00408]
  WNT5B (129536617): protein Wnt-5b [K00444]
  WNT5A (129547940): protein Wnt-5a isoform X1 [K00444]
  WNT6 (129538448): protein Wnt-6 [K00445]
  WNT7B (129535866): protein Wnt-7b isoform X1 [K00572]
  WNT7A (129547565): protein Wnt-7a isoform X1 [K00572]
  WNT8B (129555445): protein Wnt-8b [K00714]
  WNT8A (129559474): protein Wnt-8a [K00714]
  PIK3CB (129547146): phosphatidylinositol 4,5-bisphosphate 3-kinase catalytic subunit beta isoform isoform X1 [K00922; EC 2.7.1.153]
  PIK3CD (129551508): phosphatidylinositol 4,5-bisphosphate 3-kinase catalytic subunit delta isoform isoform X1 [K00922; EC 2.7.1.153]
  WNT9B (129544516): protein Wnt-9b [K01064]
  WNT9A (129559078): protein Wnt-9a [K01064]
  PTEN (129555578): phosphatidylinositol 3,4,5-trisphosphate 3-phosphatase and dual-specificity protein phosphatase PTEN [K01110; EC 3.1.3.16, 3.1.3.48, 3.1.3.67]
  WNT10B (129536576): protein Wnt-10b [K01357]
  WNT10A (129538439): protein Wnt-10a [K01357]
  WNT11 (129554693): protein Wnt-11 [K01384]
  WNT16 (129552596): protein Wnt-16 [K01558]
  APC2 (129559054): adenomatous polyposis coli protein 2 isoform X1 [K02085]
  APC (129563180): adenomatous polyposis coli protein isoform X1 [K02085]
  CDK4 (129536501): cyclin-dependent kinase 4 [K02089; EC 2.7.11.22]
  CDK6 (129552220): cyclin-dependent kinase 6 [K02091; EC 2.7.11.22]
  CTNNB1 (129548107): catenin beta-1 [K02105]
  129561134: catenin beta 1 [K02105]
  AXIN1 (129545182): axin-1 isoform X1 [K02157]
  BAX (129546572): apoptosis regulator BAX isoform X1 [K02159]
  FZD2 (129537813): frizzled-2 [K02235]
  FZD3 (129557498): frizzled-3 [K02329]
  DVL2 (129542604): segment polarity protein dishevelled homolog DVL-2 isoform X1 [K02353]
  DVL3 (129545265): segment polarity protein dishevelled homolog DVL-3 [K02353]
  DVL1 (129551414): segment polarity protein dishevelled homolog DVL-1 isoform X1 [K02353]
  FZD4 (129549073): frizzled-4 [K02354]
  FZD5 (129537548): frizzled-5 [K02375]
  FZD8 (129557900): frizzled-8 [K02375]
  FZD6 (129560137): frizzled-6 [K02376]
  FZD7 (129538169): frizzled-7 [K02432]
  FZD1 (129552206): frizzled-1 [K02432]
  NOTCH1 (129539195): neurogenic locus notch homolog protein 1 [K02599]
  TCF7 (129558296): transcription factor 7 isoform X1 [K02620]
  PIK3R3 (129540801): phosphatidylinositol 3-kinase regulatory subunit gamma isoform X1 [K02649]
  PIK3R1 (129553207): phosphatidylinositol 3-kinase regulatory subunit alpha [K02649]
  PIK3R2 (129559156): phosphatidylinositol 3-kinase regulatory subunit beta [K02649]
  HRAS (129548597): GTPase HRas isoform X1 [K02833]
  FZD10 (129542780): frizzled-10 [K02842]
  FZD9 (129545133): frizzled-9 [K02842]
  LRP6 (129537032): low-density lipoprotein receptor-related protein 6 isoform X1 [K03068]
  LRP5 (129548675): low-density lipoprotein receptor-related protein 5 isoform X1 [K03068]
  FRAT1 (129555496): proto-oncogene FRAT1 [K03069]
  GSK3B (129561928): glycogen synthase kinase-3 beta isoform X1 [K03083; EC 2.7.11.26]
  FRAT2 (129555495): GSK-3-binding protein FRAT2 [K03096]
  129559989: frequently rearranged in advanced T-cell lymphomas 2 [K03096]
  SOS1 (129539931): son of sevenless homolog 1 isoform X1 [K03099]
  SOS2 (129562678): son of sevenless homolog 2 [K03099]
  WNT1 (129537207): proto-oncogene Wnt-1 [K03209]
  POLK (129562835): DNA polymerase kappa isoform X1 [K03511; EC 2.7.7.7]
  EGF (129561712): LOW QUALITY PROTEIN: pro-epidermal growth factor [K04357]
  FGF16 (129534906): fibroblast growth factor 16 [K04358]
  FGF6 (129537016): fibroblast growth factor 6 isoform X1 [K04358]
  FGF3 (129548662): fibroblast growth factor 3 [K04358]
  FGF4 (129548663): fibroblast growth factor 4 [K04358]
  FGF20 (129549223): fibroblast growth factor 20 [K04358]
  FGF18 (129553142): fibroblast growth factor 18 [K04358]
  FGF10 (129553277): fibroblast growth factor 10 [K04358]
  FGF8 (129555960): fibroblast growth factor 8 [K04358]
  FGF9 (129556389): fibroblast growth factor 9 [K04358]
  FGF17 (129557346): fibroblast growth factor 17 [K04358]
  FGF22 (129559049): fibroblast growth factor 22 isoform X1 [K04358]
  FGF5 (129562082): fibroblast growth factor 5 [K04358]
  FGF7 (129562501): fibroblast growth factor 7 [K04358]
  EGFR (129548207): epidermal growth factor receptor isoform X1 [K04361; EC 2.7.10.1]
  FGFR1 (129549407): fibroblast growth factor receptor 1 isoform X1 [K04362; EC 2.7.10.1]
  GRB2 (129544725): growth factor receptor-bound protein 2 [K04364]
  BRAF (129552712): serine/threonine-protein kinase B-raf isoform X1 [K04365; EC 2.7.11.1]
  RAF1 (129547721): RAF proto-oncogene serine/threonine-protein kinase isoform X1 [K04366; EC 2.7.11.1]
  MAP2K1 (129562372): dual specificity mitogen-activated protein kinase kinase 1 isoform X1 [K04368; EC 2.7.12.2]
  MAP2K2 (129558523): dual specificity mitogen-activated protein kinase kinase 2 [K04369; EC 2.7.12.2]
  MAPK1 (129542485): mitogen-activated protein kinase 1 [K04371; EC 2.7.11.24]
  MAPK3 (129545501): mitogen-activated protein kinase 3 [K04371; EC 2.7.11.24]
  MYC (129560340): myc proto-oncogene protein [K04377]
  FOS (129563123): protein c-Fos [K04379]
  AXIN2 (129544790): axin-2 isoform X1 [K04385]
  GADD45A (129541549): growth arrest and DNA damage-inducible protein GADD45 alpha [K04402]
  GADD45B (129558359): growth arrest and DNA damage-inducible protein GADD45 beta [K04402]
  JUN (129540610): transcription factor Jun [K04448]
  TP53 (129543141): cellular tumor antigen p53 [K04451]
  AKT2 (129546814): RAC-beta serine/threonine-protein kinase [K04456; EC 2.7.11.1]
  AKT1 (129550706): RAC-alpha serine/threonine-protein kinase [K04456; EC 2.7.11.1]
  AKT3 (129551602): RAC-gamma serine/threonine-protein kinase isoform X1 [K04456; EC 2.7.11.1]
  NFKB2 (129555404): nuclear factor NF-kappa-B p100 subunit isoform X1 [K04469]
  TCF7L1 (129538967): transcription factor 7-like 1 [K04490]
  TCF7L2 (129555340): transcription factor 7-like 2 isoform X1 [K04491]
  LEF1 (129561748): lymphoid enhancer-binding factor 1 isoform X1 [K04492]
  CCND1 (129548664): G1/S-specific cyclin-D1 [K04503]
  SP1 (129535764): transcription factor Sp1 [K04684]
  RPS6KB1 (129539357): ribosomal protein S6 kinase beta-1 isoform X1 [K04688; EC 2.7.11.1]
  RPS6KB2 (129548695): ribosomal protein S6 kinase beta-2 [K04688; EC 2.7.11.1]
  ERBB2 (129544356): receptor tyrosine-protein kinase erbB-2 [K05083; EC 2.7.10.1]
  IGF1R (129550230): insulin-like growth factor 1 receptor isoform X1 [K05087; EC 2.7.10.1]
  KIT (129561998): mast/stem cell growth factor receptor Kit isoform X1 [K05091; EC 2.7.10.1]
  FLT4 (129559190): vascular endothelial growth factor receptor 3 isoform X1 [K05097; EC 2.7.10.1]
  IGF1 (129535856): insulin-like growth factor I isoform X1 [K05459]
  TNFSF11 (129556590): tumor necrosis factor ligand superfamily member 11 [K05473]
  DLL3 (129546215): delta-like protein 3 [K06051]
  DLL1 (129561086): delta-like protein 1 [K06051]
  DLL4 (129563052): delta-like protein 4 [K06051]
  JAG1 (129556496): LOW QUALITY PROTEIN: protein jagged-1 [K06052]
  HES1 (129544299): transcription factor HES-1 isoform X1 [K06054]
  HES5 (129551448): transcription factor HES-5 [K06055]
  SHC1 (129541489): SHC-transforming protein 1 isoform X1 [K06279]
  RB1 (129556262): retinoblastoma-associated protein [K06618]
  E2F3 (129543202): transcription factor E2F3 isoform X1 [K06620]
  129559972: LOW QUALITY PROTEIN: transcription factor E2F3-like [K06620]
  CDKN1A (129543530): cyclin-dependent kinase inhibitor 1 [K06625]
  MTOR (129551531): serine/threonine-protein kinase mTOR isoform X1 [K07203; EC 2.7.11.1]
  KRAS (129537164): GTPase KRas isoform X1 [K07827]
  NRAS (129541808): GTPase NRas [K07828]
  ESR1 (129561076): estrogen receptor [K08550]
  ESR2 (129562895): estrogen receptor beta [K08551]
  PGR (129554257): progesterone receptor isoform X1 [K08556]
  BRCA2 (129556342): breast cancer type 2 susceptibility protein [K08775]
  ARAF (129564326): serine/threonine-protein kinase A-Raf isoform X1 [K08845; EC 2.7.11.1]
  129535164: LOW QUALITY PROTEIN: casein kinase I-like [K08957; EC 2.7.11.1]
  129535165: casein kinase I-like [K08957; EC 2.7.11.1]
  CSNK1A1 (129559546): casein kinase I isoform X1 [K08957; EC 2.7.11.1]
  129563966: casein kinase I-like [K08957; EC 2.7.11.1]
  129564367: casein kinase I-like [K08957; EC 2.7.11.1]
  HEYL (129540894): hairy/enhancer-of-split related with YRPW motif-like protein isoform X1 [K09091]
  HEY1 (129560411): hairy/enhancer-of-split related with YRPW motif protein 1 [K09091]
  HEY2 (129561072): hairy/enhancer-of-split related with YRPW motif protein 2 [K09091]
  NCOA1 (129539228): nuclear receptor coactivator 1 isoform X1 [K09101; EC 2.3.1.48]
  E2F2 (129538357): transcription factor E2F2 isoform X1 [K09389]
  DDB2 (129554816): DNA damage-binding protein 2 isoform X1 [K10140]
  BRCA1 (129544459): breast cancer type 1 susceptibility protein isoform X1 [K10605; EC 2.3.2.27]
  NCOA3 (129564510): nuclear receptor coactivator 3 isoform X1 [K11256; EC 2.3.1.48]
  BAK1 (129543626): bcl-2 homologous antagonist/killer isoform X1 [K14021]
  SHC2 (129558379): SHC-transforming protein 2 [K17447]
  SHC3 (129557186): SHC-transforming protein 3 [K17448]
  SHC4 (129562932): SHC-transforming protein 4 [K17449]
  E2F1 (129562499): transcription factor E2F1 [K17454]
  FGF1 (129559536): fibroblast growth factor 1 [K18496]
  FGF2 (129542296): LOW QUALITY PROTEIN: fibroblast growth factor 2 [K18497]
  NOTCH2 (129541080): neurogenic locus notch homolog protein 2 isoform X1 [K20994]
  NOTCH3 (129558457): neurogenic locus notch homolog protein 3 [K20995]
  NOTCH4 (129543128): Notch 4 [K20996]
  JAG2 (129550716): protein jagged-2 isoform X1 [K21635]
  FGF23 (129536537): fibroblast growth factor 23 [K22428]
  FGF21 (129546182): fibroblast growth factor 21 [K22429]
  FGF19 (129548328): fibroblast growth factor 19 [K22603]

Name of this pathway: Breast cancer - Moschus berezovskii (Chinese forest musk deer)
KEGG pathway mbez05224
Class: Human Diseases > Cancer: specific types
